Phenylalanine biosynthesis I

Organism: Cajanus cajan
Source: Plant Reactome R-CCA-1119389; GO: obsolete L-phenylalanine biosynthetic process from chorismate via phenylpyruvate (GO:0033585)

Inferred computationally, by protein orthology, from the curated rice pathway; names of forms and residue numbers follow that pathway's proteins.

Parent pathway: Amino acid biosynthesis

Steps in order:

(1) chorismate mutase
CRSM [plastid stroma] => prephenate [cytosol]
Enzyme or catalyst: chorismate mutase [cytosol], chorismate mutase activity (EC 5.4.99.5)
Where:
  CRSM = chorismic acid
  prephenate = prephenic acid
  chorismate mutase = any of Homologues of chorismate mutase (LOC_OS02G08410.1), Homologues of chorismate mutase (LOC_OS01G55870.1)
  Homologues of chorismate mutase (LOC_OS02G08410.1) = any of C.cajan_32189, C.cajan_41750
  Homologues of chorismate mutase (LOC_OS01G55870.1) = any of C.cajan_37723, C.cajan_18759, C.cajan_17984
Next: step 2

(2) prephenate dehydratase
prephenate => phenylpyruvate + H2O + CO2
Compartment: cytosol
Enzyme or catalyst: prephenate dehydratase, prephenate dehydratase activity (EC 4.2.1.51)
Where:
  phenylpyruvate = keto-phenylpyruvic acid
  prephenate dehydratase = any of Homologues of chorismate mutase/prephenate dehydratase (LOC_OS07G32774.1), C.cajan_21456
  Homologues of chorismate mutase/prephenate dehydratase (LOC_OS07G32774.1) = any of C.cajan_04434, C.cajan_35307
Next: step 3

(3) aromatic amino acid transferase
phenylpyruvate + L-Glu => L-Phe + 2OG
Compartment: cytosol
Enzyme or catalyst: Homologues of aminotransferase / tyrosine transaminase, aromatic-amino-acid:2-oxoglutarate transaminase activity (EC 2.6.1.57)
Where:
  L-Glu = L-glutamate(1-)
  L-Phe = L-phenylalanine zwitterion
  2OG = 2-oxoglutarate(2-)
  Homologues of aminotransferase / tyrosine transaminase = any of C.cajan_23941, C.cajan_36090, C.cajan_40315, C.cajan_23943, C.cajan_23942
Leads on, in another pathway, to: Conversion of cytosolic phenylpyruvate into phenylacetaldehyde (in Phenylalanine degradation III); Phenylalanine ammonia-lyase (in Phenylpropanoid biosynthesis, initial reactions)

Members (13): C.cajan_04434, C.cajan_17984, C.cajan_18759, C.cajan_21456, C.cajan_23941, C.cajan_23942, C.cajan_23943, C.cajan_32189, C.cajan_35307, C.cajan_36090, C.cajan_37723, C.cajan_40315, C.cajan_41750